Organism: Zea mays CML247
Source: MaizeGDB_E2P2_CML247 E2P2 pathway table (computationally predicted pathway/genome database)

Reactions in order:
1. 2 acetyl-CoA <=> acetoacetyl-CoA + coenzyme A (EC 2.3.1.16, 2.3.1.9)
   enzyme: acetyl-CoA C-acyltransferase, encoded by Zm00023ab088530, Zm00023ab228420, Zm00023ab237580, Zm00023ab266460
2. acetoacetyl-CoA + H2O + acetyl-CoA => H+ + coenzyme A + (S)-3-hydroxy-3-methylglutaryl-CoA (EC 2.3.3.10)
   enzyme: hydroxymethylglutaryl-CoA synthase, encoded by Zm00023ab001740, Zm00023ab106240, Zm00023ab328470, Zm00023ab415170
3. 2 H+ + 2 NADPH + (S)-3-hydroxy-3-methylglutaryl-CoA <=> 2 NADP+ + coenzyme A + (R)-mevalonate (EC 1.1.1.34)
   enzyme: hydroxymethylglutaryl-CoA reductase (NADPH), encoded by Zm00023ab029450, Zm00023ab105210, Zm00023ab142460, Zm00023ab189070, Zm00023ab194250, Zm00023ab205630, Zm00023ab259960, Zm00023ab311150, Zm00023ab326710, Zm00023ab343670, Zm00023ab442820
4. (R)-mevalonate + ATP <=> H+ + (R)-5-phosphomevalonate + ADP (EC 2.7.1.36)
   enzyme: mevalonate kinase, encoded by Zm00023ab199310, Zm00023ab215340, Zm00023ab215570
5. (R)-5-phosphomevalonate + ATP <=> (R)-mevalonate diphosphate + ADP (EC 2.7.4.2)
   enzyme: phosphomevalonate kinase, encoded by Zm00023ab011990, Zm00023ab409490
6. (R)-mevalonate diphosphate + ATP => phosphate + CO2 + 3-methylbut-3-en-1-yl diphosphate + ADP (EC 4.1.1.33)
   enzyme: diphosphomevalonate decarboxylase, encoded by Zm00023ab058640, Zm00023ab265410
7. 3-methylbut-3-en-1-yl diphosphate <=> prenyl diphosphate (EC 5.3.3.2)
   enzyme: isopentenyl-diphosphate Delta-isomerase, encoded by Zm00023ab198050, Zm00023ab296820, Zm00023ab333110, Zm00023ab360000

Genes (30): Zm00023ab088530, Zm00023ab228420, Zm00023ab237580, Zm00023ab266460, Zm00023ab001740, Zm00023ab106240, Zm00023ab328470, Zm00023ab415170, Zm00023ab029450, Zm00023ab105210, Zm00023ab142460, Zm00023ab189070, Zm00023ab194250, Zm00023ab205630, Zm00023ab259960, Zm00023ab311150, Zm00023ab326710, Zm00023ab343670, Zm00023ab442820, Zm00023ab199310, Zm00023ab215340, Zm00023ab215570, Zm00023ab011990, Zm00023ab409490, Zm00023ab058640, Zm00023ab265410, Zm00023ab198050, Zm00023ab296820, Zm00023ab333110, Zm00023ab360000

This is the pathway mevalonate pathway I

Identifier: PWY-922
Synonyms: isoprenoid pathway; MVA pathway; isopentenyl diphosphate biosynthesis; dimethylallyl diphosphate biosynthesis
Pathway class: Mevalonate Pathways
Linked pathways: 3-methylbut-3-en-1-yl diphosphate -> geranyl diphosphate biosynthesis; acetyl-CoA -> pyruvate decarboxylation to acetyl CoA; prenyl diphosphate -> trans, trans-farnesyl diphosphate biosynthesis; (2E,6E)-farnesyl diphosphate -> superpathway of ergosterol biosynthesis I
Evidence in the reference record: computational

Summary (from the reference record of this pathway):
General Information: The biosynthesis of 3-methylbut-3-en-1-yl diphosphate (IPP) occurs via two distinct routes: the mevalonate pathway I (MVA pathway, this pathway) and the methylerythritol phosphate pathway I (MEP pathway). In the former, IPP is synthesized from the condensation of three acetyl-CoA molecules; General background: The biosynthesis of isopentenyl pyrophosphate (IPP) occurs via two distinct routes: the mevalonate pathway (MVA pathway, this pathway) and the methylerythritol phosphate pathway I (MEP pathway) [PMID 10584331]. In the former, IPP is synthesized from the condensation of three acetyl-CoA molecules; in contrast the MEP pathway occurs via the condensation of pyruvate and D-glyceraldehyde 3-phosphate. For many years, the MVA pathway was considered to be the sole source of IPP in all living organisms, however, several inconsistencies led to the discovery of the MEP pathway in bacteria and plants. In the latter the MVA pathway is located in the cytosol whilst the MEP pathway is found in plastids [PMID 12735695]. In eukaryotic cells, the mevalonate pathway leads to phytosterol biosynthesis (plants), superpathway of ergosterol biosynthesis I and dolichols via the formation of farnesyl diphosphate (FPP). IPP from this pathway is also used to synthesize cytosolic geranylgeranyl diphosphate (GGPP) which is used (along with FPP) for the prenylation of proteins. In plants, the mevalonate pathway is also a source of isoprene units for the biosynthesis of a variety of terpenoids (cytokinins, brassinosteroids, sesquiterpenes, polyprenoids). However, the MVA pathway appears not to function independently from the MEP pathway but rather interacts through metabolic cross-talk [PMID 12736259]. About the pathway: This pathway described as mevalonat pathway displays the enzymatic steps that lead to mevalonate and the further conversion towards dimethylallyl pyrophosphate (DMPP) one of the crucial intermediates that give rise to several terpenoid and plant hormone pathways. Most of the enzymes characterized in Arabidopsis thaliana from this pathway have been demonstrated to be fully functional, largely through functional complementation of bacterial and yeast mutant strains. The first enzyme of the pathway, i.e. acetoacetyl (AcAc)-CoA thiolase (AACT; EC 2.3.1.9) that catalyzes the condensation of two acetyl-CoA to form acetoacetyl-CoA has not yet been identified in Arabidopsis. The following enzyme hydroxymethylglutaryl-CoA synthase (HMGS) catalyzes the formation of the thermodynamically favourable aldol condensation of one molecule of AcAc-CoA with acetyl-CoA to form one molecule of S-HMG-CoA [PMID 8566777]. The proposal that the conversion from acetyl-CoA to hydroxymethylglutaryl-CoA comprising two enzymatic steps is carried out by a single enzyme [PMID 1685759] [PMID 8123686] was not confirmed as the yeast mutant deficient in acetoacetyl-CoA thiolase could not be functionally complemented. The isolation and characterization of hydroxymethylglutaryl-CoA synthase from Brassica juncea indicates that those conversions are conducted by two independent proteins [PMID 15233626]. The last enzymatic step to form mevalonate is accomplished by hydroxymethylglutaryl-CoA (HMG-CoA) reductase, which are encoded in Arabidopsis by two genes HMG1 and HMG2 from which HMG1 forms two isoforms, HMGR1S and HMGR1L [PMID 10333388]. The enzyme is located within the Endoplasmatic Reticulum (ER) but has also been found within new and so far unidentified vesicular structures in the cytoplasm and within the vacuole of differentiated cotyledon cells [PMID 15618432]. The remaining steps towards DMPP comprise two phosphorylation steps to convert mevalonate to mevalonate-5-diphosphate [PMID 7958957] [PMID 10794536]. Following the ATP-dependent decarboxylation of mevalonate-5-diphosphate to generate isopentenyl-pyrophosphate (IPP) [PMID 10344201] the final enzyme of the pathway, isopentenyl-diphosphate delta-isomerase encoded by two genes (IPP1, IPP2) forms dimethylallyl pyrophosphate (DMPP) [PMID 9484444].
